Glutathione metabolism - Acidisarcina polymorpha
KEGG pathway abas00480
Organism: Acidisarcina polymorpha (Prokaryotes > Bacteria > Acidobacteriota > Acidisarcina)
Genes are placed on KEGG's reference pathway by orthology. The organism may not use every step.
Class: Metabolism > Metabolism of other amino acids

Reactions
  L-Glutamate => gamma-L-Glutamyl-L-cysteine. ATP + L-Glutamate + L-Cysteine <=> ADP + Orthophosphate + gamma-L-Glutamyl-L-cysteine (R00894, EC 6.3.2.2). Catalysed by glutamate---cysteine ligase / carboxylate-amine ligase: ACPOL_5975.
  Glutathione => Glutathione disulfide. Hydrogen peroxide + 2 Glutathione <=> Glutathione disulfide + 2 H2O (R00274, EC 1.11.1.9). Catalysed by glutathione peroxidase: ACPOL_3859.
  Glutathione => Cys-Gly + L-Glutamate. Glutathione + H2O <=> Cys-Gly + L-Glutamate (R00494, EC 3.4.19.13). Catalysed by gamma-glutamyltranspeptidase / glutathione hydrolase: ACPOL_1682, ACPOL_0882.
  Cys-Gly => Glycine + L-Cysteine. Cys-Gly + H2O <=> L-Cysteine + Glycine (R00899, EC 3.4.11.1). Catalysed by leucyl aminopeptidase: ACPOL_5420.
  Glutathione + L-Amino acid => (5-L-Glutamyl)-L-amino acid + Cys-Gly. Glutathione + L-Amino acid <=> Cys-Gly + (5-L-Glutamyl)-L-amino acid (R01262, EC 2.3.2.2). Catalysed by gamma-glutamyltranspeptidase / glutathione hydrolase: ACPOL_1682, ACPOL_0882.
  R-S-Glutathione => R-S-Cysteinylglycine + L-Glutamate. R-S-Glutathione + H2O <=> R-S-Cysteinylglycine + L-Glutamate (R03916, EC 2.3.2.2). Catalysed by gamma-glutamyltranspeptidase / glutathione hydrolase: ACPOL_1682, ACPOL_0882.
  R-S-Cysteinylglycine => S-Substituted L-cysteine + Glycine. R-S-Cysteinylglycine + H2O <=> S-Substituted L-cysteine + Glycine (R04951, EC 3.4.11.1). Catalysed by leucyl aminopeptidase: ACPOL_5420.
  NADP+ => NADPH. Isocitrate + NADP+ <=> 2-Oxoglutarate + CO2 + NADPH + H+ (R00267, EC 1.1.1.42). Catalysed by isocitrate dehydrogenase: ACPOL_6022.
  NADP+ => NADPH. 6-Phospho-D-gluconate + NADP+ <=> D-Ribulose 5-phosphate + CO2 + NADPH + H+ (R01528, EC 1.1.1.44). Catalysed by 6-phosphogluconate dehydrogenase: ACPOL_1804.
  NADP+ => NADPH. beta-D-Glucose 6-phosphate + NADP+ <=> D-Glucono-1,5-lactone 6-phosphate + NADPH + H+ (R02736, EC 1.1.1.363, 1.1.1.49). Catalysed by glucose-6-phosphate 1-dehydrogenase: ACPOL_5687.
